Organism: Marchantia polymorpha
Source: MapMan bin assignment (MapMan store resource 538)

Plastidial regulatory protein (1):
mapoly0007s0019

EXECUTER-cleavage protease (1):
mapoly0169s0024

Protein lysine N-methyltransferase (1):
mapoly0008s0037

Regulatory protein (1):
mapoly0153s0037

MapMan bin: Redox homeostasis > singlet oxygen-induced signalling
Identifier: 10.8
Parent bin: Redox homeostasis
Child terms with annotated genes: Redox homeostasis > singlet oxygen-induced signalling > plastidial regulatory protein (EXECUTER) (1); Redox homeostasis > singlet oxygen-induced signalling > EXECUTER-cleavage protease (FtsH2) (1); Redox homeostasis > singlet oxygen-induced signalling > protein lysine N-methyltransferase (SAFE1) (1); Redox homeostasis > singlet oxygen-induced signalling > regulatory protein (MBS) (1)
